Mycolic acid biosynthesis in Streptomyces laurentii

Class: Lipid metabolism. Proteins placed by automatic annotation (unreviewed entries).

Member: enoyl-[acyl-carrier-protein] reductase (NADH) (EC 1.3.1.9). Genes: SLA_1364 (A0A160NX07)
  a 2,3-saturated acyl-[ACP] + NAD(+) = a (2E)-enoyl-[ACP] + NADH + H(+) [RHEA:10240]
